Organism: Stappia taiwanensis. Proteins placed by automatic annotation (unreviewed entries).

Sub-pathway: FAD from FMN
Step 1 of 1: FAD synthase (EC 2.7.7.2). Genes: H1W37_18425 (A0A838XYM7)
  FMN + ATP + H(+) = FAD + diphosphate [RHEA:17237]
Step 1 of 1: FAD synthase (EC 2.7.7.2); riboflavin kinase (EC 2.7.1.26). Genes: H1W37_10255 (A0A838XU37)
  FMN + ATP + H(+) = FAD + diphosphate [RHEA:17237]
  riboflavin + ATP = FMN + ADP + H(+) [RHEA:14357]

Pathway: FAD biosynthesis (cofactor biosynthesis) in Stappia taiwanensis.
